MapMan bin: Solute transport > porins > outer membrane porin (OEP21)
Species: Selaginella moellendorffii
Database: MapMan bin assignment (PLAZA 5.0)
Identifier: 24.4.2
Parent bin: Solute transport > porins

Genes assigned to this bin (2):
- SMO114G0103
- SMO117G0070
